Pathway: Arginine biosynthesis - Sporomusa sphaeroides
KEGG pathway ssph00220
Organism: Sporomusa sphaeroides (Prokaryotes > Bacteria > other Bacillota > Sporomusa)
Genes are placed on KEGG's reference pathway by orthology. The organism may not use every step.
Class: Metabolism > Amino acid metabolism

Ornithine biosynthesis, glutamate => ornithine (module M00028, complete in this genome):
(1) L-Glutamate => N-Acetyl-L-glutamate. Acetyl-CoA + L-Glutamate <=> CoA + N-Acetyl-L-glutamate (R00259, EC 2.3.1.1). Catalysed by amino-acid N-acetyltransferase: argA (SPSPH_023270); glutamate N-acetyltransferase / amino-acid N-acetyltransferase: argJ (SPSPH_005120).
(2) N-Acetyl-L-glutamate => N-Acetyl-L-glutamate 5-phosphate. ATP + N-Acetyl-L-glutamate <=> ADP + N-Acetyl-L-glutamate 5-phosphate (R02649, EC 2.7.2.8). Catalysed by acetylglutamate kinase: argB (SPSPH_005130).
(3) N-Acetyl-L-glutamate 5-phosphate => N-Acetyl-L-glutamate 5-semialdehyde. N-Acetyl-L-glutamate 5-semialdehyde + Orthophosphate + NADP+ <=> N-Acetyl-L-glutamate 5-phosphate + NADPH + H+ (R03443, EC 1.2.1.38). Catalysed by N-acetyl-gamma-glutamyl-phosphate reductase: argC (SPSPH_005110).
(4) N-Acetyl-L-glutamate 5-semialdehyde => N-Acetylornithine. N-Acetylornithine + 2-Oxoglutarate <=> N-Acetyl-L-glutamate 5-semialdehyde + L-Glutamate (R02283, EC 2.6.1.11). Catalysed by acetylornithine/N-succinyldiaminopimelate aminotransferase: argD_1 (SPSPH_005140).
(5) N-Acetylornithine <=> L-Ornithine. N-Acetylornithine + L-Glutamate <=> L-Ornithine + N-Acetyl-L-glutamate (R02282, EC 2.3.1.35). Catalysed by glutamate N-acetyltransferase / amino-acid N-acetyltransferase: argJ.

Arginine biosynthesis, ornithine => arginine (module M00844, complete in this genome):
(1) Carbamoyl phosphate + L-Ornithine => L-Citrulline. Carbamoyl phosphate + L-Ornithine <=> Orthophosphate + L-Citrulline (R01398, EC 2.1.3.3). Catalysed by ornithine carbamoyltransferase: argF (SPSPH_005150).
(2) L-Citrulline + L-Aspartate => N-(L-Arginino)succinate. ATP + L-Citrulline + L-Aspartate <=> AMP + Diphosphate + N-(L-Arginino)succinate (R01954, EC 6.3.4.5). Catalysed by argininosuccinate synthase: argG (SPSPH_005160).
(3) N-(L-Arginino)succinate => L-Arginine + Fumarate. N-(L-Arginino)succinate <=> Fumarate + L-Arginine (R01086, EC 4.3.2.1). Catalysed by argininosuccinate lyase: argH (SPSPH_005170).

Ornithine-ammonia cycle (module M00978, partly present):
(1) Ammonia => L-Glutamine. ATP + L-Glutamate + Ammonia <=> ADP + Orthophosphate + L-Glutamine (R00253, EC 6.3.1.2). Catalysed by glutamine synthetase: SPSPH_019730.
(2) L-Glutamine => Carbamoyl phosphate. 2 ATP + L-Glutamine + HCO3- + H2O <=> 2 ADP + Orthophosphate + L-Glutamate + Carbamoyl phosphate (R00575, EC 6.3.5.5). Catalysed by carbamoyl-phosphate synthase large subunit: carB (SPSPH_022400); carbamoyl-phosphate synthase small subunit: carA_2 (SPSPH_022410).
(3) Carbamoyl phosphate => L-Citrulline. Reaction R01398 (argF), as in step 1 of module M00844.
(4) L-Citrulline => N-(L-Arginino)succinate. Reaction R01954 (argG), as in step 2 of module M00844.
(5) N-(L-Arginino)succinate => L-Arginine. Reaction R01086 (argH), as in step 3 of module M00844.
(6) L-Arginine => CO2 + Ammonia. Reaction R13308. No gene is listed for this step.

Further reactions:
- L-Arginine => L-Ornithine + Urea. L-Arginine + H2O <=> L-Ornithine + Urea (R00551, EC 3.5.3.1). Catalysed by arginase: rocF (SPSPH_023410).
- Ammonia <=> Carbamoyl phosphate. ATP + Ammonia + HCO3- <=> ADP + Carbamoyl phosphate + H2O (R00150, EC 2.7.2.2). Catalysed by carbamate kinase: arcC1 (SPSPH_035630).
- L-Glutamate <=> Ammonia. L-Glutamate + NADP+ + H2O <=> 2-Oxoglutarate + Ammonia + NADPH + H+ (R00248, EC 1.4.1.4). Catalysed by glutamate dehydrogenase (NADP+): gdh_1 (SPSPH_025420), gdh_2 (SPSPH_038660).
- L-Glutamine => Ammonia. L-Glutamine + H2O <=> L-Glutamate + Ammonia (R00256, EC 6.3.5.5). Catalysed by carbamoyl-phosphate synthase large subunit: carB; carbamoyl-phosphate synthase small subunit: carA_2.
- 2-Oxoglutarate => L-Glutamate. L-Aspartate + 2-Oxoglutarate <=> Oxaloacetate + L-Glutamate (R00355, EC 2.6.1.1). Catalysed by aspartate aminotransferase: SPSPH_002080.

Modules complete in this genome:
- Ornithine biosynthesis, glutamate => ornithine (M00028)
- Arginine biosynthesis, ornithine => arginine (M00844)
